RNA biosynthesis > transcriptional regulation > transcription factor (EIL)
Lactuca sativa, MapMan bin assignment (PLAZA 5.0)

Identifier: 15.5.11
Parent bin: RNA biosynthesis > transcriptional regulation

Genes assigned to this bin (4):
Lsat_1_v5_gn_2_63620 Lsat_1_v5_gn_2_35880 Lsat_1_v5_gn_8_117601 Lsat_1_v5_gn_6_50081
